Pathway: Histidine metabolism - Roseibium aggregatum
KEGG pathway ragg00340
Organism: Roseibium aggregatum (Prokaryotes > Bacteria > Alphaproteobacteria > Roseibium)
Projected from a reference pathway through KEGG orthologs, so not all of it need apply to this organism.
Class: Metabolism > Amino acid metabolism

Histidine biosynthesis, PRPP => histidine (module M00026, complete in this genome):
(1) 5-Phospho-alpha-D-ribose 1-diphosphate <=> 1-(5-Phospho-D-ribosyl)-ATP. 1-(5-Phospho-D-ribosyl)-ATP + Diphosphate <=> ATP + 5-Phospho-alpha-D-ribose 1-diphosphate (R01071, EC 2.4.2.17). Catalysed by ATP phosphoribosyltransferase: hisG (QUB73_23715); ATP phosphoribosyltransferase regulatory subunit: QUB73_23710.
(2) 1-(5-Phospho-D-ribosyl)-ATP => Phosphoribosyl-AMP. 1-(5-Phospho-D-ribosyl)-ATP + H2O <=> Phosphoribosyl-AMP + Diphosphate (R04035, EC 3.6.1.31). Catalysed by phosphoribosyl-ATP pyrophosphohydrolase: QUB73_01560.
(3) Phosphoribosyl-AMP => 5-(5-Phospho-D-ribosylaminoformimino)-1-(5-phosphoribosyl)-imidazole-4-carboxamide. Phosphoribosyl-AMP + H2O <=> 5-(5-Phospho-D-ribosylaminoformimino)-1-(5-phosphoribosyl)-imidazole-4-carboxamide (R04037, EC 3.5.4.19). Catalysed by phosphoribosyl-AMP cyclohydrolase: hisI (QUB73_12760).
(4) 5-(5-Phospho-D-ribosylaminoformimino)-1-(5-phosphoribosyl)-imidazole-4-carboxamide <=> N-(5'-Phospho-D-1'-ribulosylformimino)-5-amino-1-(5''-phospho-D-ribosyl)-4-imidazolecarboxamide (R04640, EC 5.3.1.16). Catalysed by phosphoribosylformimino-5-aminoimidazole carboxamide ribotide isomerase: hisA (QUB73_01570).
(5) N-(5'-Phospho-D-1'-ribulosylformimino)-5-amino-1-(5''-phospho-D-ribosyl)-4-imidazolecarboxamide => D-erythro-1-(Imidazol-4-yl)glycerol 3-phosphate. N-(5'-Phospho-D-1'-ribulosylformimino)-5-amino-1-(5''-phospho-D-ribosyl)-4-imidazolecarboxamide + L-Glutamine <=> D-erythro-1-(Imidazol-4-yl)glycerol 3-phosphate + 1-(5'-Phosphoribosyl)-5-amino-4-imidazolecarboxamide + L-Glutamate (R04558, EC 4.3.2.10). Catalysed by imidazole glycerol-phosphate synthase subunit HisF: hisF (QUB73_01565); imidazole glycerol-phosphate synthase subunit HisH: hisH (QUB73_01580).
(6) D-erythro-1-(Imidazol-4-yl)glycerol 3-phosphate => 3-(Imidazol-4-yl)-2-oxopropyl phosphate. D-erythro-1-(Imidazol-4-yl)glycerol 3-phosphate <=> 3-(Imidazol-4-yl)-2-oxopropyl phosphate + H2O (R03457, EC 4.2.1.19). Catalysed by imidazoleglycerol-phosphate dehydratase: hisB (QUB73_01590).
(7) 3-(Imidazol-4-yl)-2-oxopropyl phosphate <=> L-Histidinol phosphate. L-Histidinol phosphate + 2-Oxoglutarate <=> 3-(Imidazol-4-yl)-2-oxopropyl phosphate + L-Glutamate (R03243, EC 2.6.1.9). Catalysed by histidinol-phosphate aminotransferase: hisC (QUB73_01300), hisC (QUB73_02395).
(8) L-Histidinol phosphate => L-Histidinol. L-Histidinol phosphate + H2O <=> L-Histidinol + Orthophosphate (R03013, EC 3.1.3.15). Catalysed by histidinol-phosphatase: hisN (QUB73_05495), hisN (QUB73_08570).
(9) L-Histidinol => L-Histidinal. L-Histidinol + NAD+ <=> L-Histidinal + NADH + H+ (R03012, EC 1.1.1.23). Catalysed by histidinol dehydrogenase: hisD (QUB73_21025).
(10) L-Histidinal => L-Histidine. L-Histidinal + H2O + NAD+ <=> L-Histidine + NADH + H+ (R01163, EC 1.1.1.23). Catalysed by histidinol dehydrogenase: hisD.

Histidine degradation, histidine => N-formiminoglutamate => glutamate (module M00045, complete in this genome):
(1) L-Histidine => Urocanate. L-Histidine <=> Urocanate + Ammonia (R01168, EC 4.3.1.3). Catalysed by histidine ammonia-lyase: hutH (QUB73_07000).
(2) Urocanate => 4-Imidazolone-5-propanoate. 4-Imidazolone-5-propanoate <=> Urocanate + H2O (R02914, EC 4.2.1.49). Catalysed by urocanate hydratase: QUB73_06990.
(3) 4-Imidazolone-5-propanoate => N-Formimino-L-glutamate. 4-Imidazolone-5-propanoate + H2O <=> N-Formimino-L-glutamate (R02288, EC 3.5.2.7). Catalysed by imidazolonepropionase: hutI (QUB73_07005).
(4) N-Formimino-L-glutamate => N-Formyl-L-glutamate. N-Formimino-L-glutamate + H2O <=> N-Formyl-L-glutamate + Ammonia (R02286, EC 3.5.3.13). Catalysed by formimidoylglutamate deiminase: QUB73_07010.
(5) N-Formyl-L-glutamate => L-Glutamate. N-Formyl-L-glutamate + H2O <=> Formate + L-Glutamate (R00525, EC 3.5.1.68). Catalysed by N-formylglutamate deformylase: QUB73_00425, hutG (QUB73_06995).

Further reactions:
* L-Histidine => Hercynine. L-Histidine + 3 S-Adenosyl-L-methionine + H+ <=> Hercynine + 3 S-Adenosyl-L-homocysteine (R01169, EC 2.1.1.44). Catalysed by L-histidine Nalpha-methyltransferase: egtD (QUB73_19165).
* Imidazole-4-acetaldehyde => Imidazole-4-acetate. Imidazole-4-acetaldehyde + NAD+ + H2O <=> Imidazole-4-acetate + NADH + H+ (R04065, EC 1.2.1.3). Catalysed by aldehyde dehydrogenase (NAD+): QUB73_11595, QUB73_19415.

Modules complete in this genome:
* Histidine biosynthesis, PRPP => histidine (M00026)
* Histidine degradation, histidine => N-formiminoglutamate => glutamate (M00045)
